Organism: Actinocorallia herbida. Proteins placed by automatic annotation (unreviewed entries).

Member. Genes: EDD29_2189 (A0A3N1CTM2)
  C-terminal L-cysteinyl-[HypE protein] + carbamoyl phosphate + ATP + H2O = C-terminal S-carboxamide-L-cysteinyl-[HypE protein] + AMP + phosphate + diphosphate + H(+) [RHEA:55636]

Pathway: [NiFe] hydrogenase maturation (protein modification) in Actinocorallia herbida.
